AGORA2 Bacillus pseudomycoides Rock1 4: Methionine and cysteine metabolism
Organism: Bacillus pseudomycoides Rock1 4
29 reactions and 42 genes.

reaction | equation | compartment | EC | gene rule | PMID
HKMPPI: 2-Hydroxy-3-keto-5-methylthiopentenyl-1-phosphate isomerase | 2-Hydroxy-3-keto-5-methylthiopentenyl-1-phosphate => 2,3-diketo-5-methylthio-1-phosphopentane | cytosol | 5.3.2.5 | Bacillus_pseudomycoides_Rock1_4__.RAST.CDS.3328 or Bacillus_pseudomycoides_Rock1_4__.RAST.CDS.5578 | -
DKMPPD3: Acireductone Synthase (Homo Sapiens) | 2,3-diketo-5-methylthio-1-phosphopentane + H2O => 1,2-Dihydroxy-5-(Methylthio)Pent-1-En-3-One + H+ + phosphate | cytosol | - | Bacillus_pseudomycoides_Rock1_4__.RAST.CDS.3327 | -
DKMPPD2: Acireductone Dixoygenase 1 (Homo Sapiens) | 1,2-Dihydroxy-5-(Methylthio)Pent-1-En-3-One + O2 => 2-keto-4-methylthiobutyrate + Formate + H+ | cytosol | - | Bacillus_pseudomycoides_Rock1_4__.RAST.CDS.3325 | -
UNK3: 2-keto-4-methylthiobutyrate transamination | 2-keto-4-methylthiobutyrate + L-glutamate => 2-Oxoglutarate + L-methionine | cytosol | 2.6.1.5, 2.6.1.57 | Bacillus_pseudomycoides_Rock1_4__.RAST.CDS.3329 | -
METAT: Methionine Adenosyltransferase | ATP + H2O + L-methionine => S-Adenosyl-L-methionine + phosphate + Diphosphate | cytosol | 2.5.1.6 | Bacillus_pseudomycoides_Rock1_4__.RAST.CDS.4170 | -
5MTHCYST: Methyltransferase | 5 Methyltetrahydropteroyltri L glutamate + S-Adenosyl-L-homocysteine + H+ <=> S-Adenosyl-L-methionine + Tetrahydropteroyltri L glutamate | cytosol | 2.1.1.- | Bacillus_pseudomycoides_Rock1_4__.RAST.CDS.3365 | -
AMETDNAMT: S-Adenosyl-L-methionine DNA cytosine-5--methyltransferase | S-Adenosyl-L-methionine + DNA cytosine => S-Adenosyl-L-homocysteine + DNA 5-methylcytosine + H+ | cytosol | - | Bacillus_pseudomycoides_Rock1_4__.RAST.CDS.3743 | -
AHCYSNS_r: S-adenosylhomocysteine nucleosidase reversible | S-Adenosyl-L-homocysteine + H2O <=> Adenine + S-Ribosyl-L-homocysteine | cytosol | 3.2.2.9 | (Bacillus_pseudomycoides_Rock1_4__.RAST.CDS.6102 or Bacillus_pseudomycoides_Rock1_4__.RAST.CDS.3744 or Bacillus_pseudomycoides_Rock1_4__.RAST.CDS.2220 or Bacillus_pseudomycoides_Rock1_4__.RAST.CDS.2221 or Bacillus_pseudomycoides_Rock1_4__.RAST.CDS.2330) and (Bacillus_pseudomycoides_Rock1_4__.RAST.CDS.2221 or Bacillus_pseudomycoides_Rock1_4__.RAST.CDS.2220 or Bacillus_pseudomycoides_Rock1_4__.RAST.CDS.3744 or Bacillus_pseudomycoides_Rock1_4__.RAST.CDS.6102 or Bacillus_pseudomycoides_Rock1_4__.RAST.CDS.2330) | -
RHCCE: S-ribosylhomocysteine cleavage enzyme | S-Ribosyl-L-homocysteine => 4,5-dihydroxy-2,3-pentanedione + L-homocysteine | cytosol | 4.4.1.21 | Bacillus_pseudomycoides_Rock1_4__.RAST.CDS.4218 | -
AHSERL3: O-Acetyl-L-homoserine acetate-lyase | O-Acetyl-L-homoserine + Reduced thioredoxin + thiosulfate(2-) <=> Acetate + H+ + L-homocysteine + Sulfite + Oxidized thioredoxin | cytosol | 2.5.1.49 | Bacillus_pseudomycoides_Rock1_4__.RAST.CDS.3663 or Bacillus_pseudomycoides_Rock1_4__.RAST.CDS.4749 | -
CYSS3r: cysteine synthase (Thiosulfate) | O-Acetyl-L-serine + Reduced thioredoxin + thiosulfate(2-) <=> Acetate + L-cysteine + H+ + Sulfite + Oxidized thioredoxin | cytosol | 2.5.1.47 | Bacillus_pseudomycoides_Rock1_4__.RAST.CDS.5638 or Bacillus_pseudomycoides_Rock1_4__.RAST.CDS.75 | -
CYSDS: Cysteine Desulfhydrase | L-cysteine + H2O => Hydrogen sulfide + Ammonium + Pyruvate | cytosol | 4.4.1.1 | Bacillus_pseudomycoides_Rock1_4__.RAST.CDS.3746 or (Bacillus_pseudomycoides_Rock1_4__.RAST.CDS.3662 or Bacillus_pseudomycoides_Rock1_4__.RAST.CDS.4349) | -
AHSERL2: O-acetylhomoserine (thiol)-lyase | O-Acetyl-L-homoserine + Hydrogen sulfide => Acetate + H+ + L-homocysteine | cytosol | 2.5.1.49 | 526998.3.3343.peg | -
CYSTS: Cystathionine Beta-Synthase | L-homocysteine + L-serine => L-cystathionine + H2O | cytosol | 4.2.1.22 | 526998.3.2364_8.peg or 526998.3.4403_5.peg or 526998.3.5917_5.peg | -
CYSTGL: Cystathionine G-Lyase | L-cystathionine + H2O => 2-Oxobutanoate + L-cysteine + Ammonium | cytosol | 4.4.1.1 | Bacillus_pseudomycoides_Rock1_4__.RAST.CDS.3746 | -
METB1: O-Acetyl-L-homoserine succinate-lyase (adding cysteine) | O-Acetyl-L-homoserine + L-cysteine => Acetate + L-cystathionine + H+ | cytosol | 2.5.1.48 | 526998.3.2284.peg | -
CYSTL: cystathionine b-lyase | L-cystathionine + H2O => L-homocysteine + Ammonium + Pyruvate | cytosol | 4.4.1.8 | 526998.3.2283_18.peg | -
METS: Methionine Synthase | 5-Methyltetrahydrofolate + L-homocysteine => H+ + L-methionine + 5,6,7,8-Tetrahydrofolate | cytosol | 2.1.1.13 | 526998.3.2286.peg | -
METSOXR1r: L-methionine-S-oxide reductase, reversible | L-Methionine Sulfoxide + Reduced thioredoxin <=> H2O + L-methionine + Oxidized thioredoxin | cytosol | 1.8.4.13, 1.8.4.14 | Bacillus_pseudomycoides_Rock1_4__.RAST.CDS.4816 or Bacillus_pseudomycoides_Rock1_4__.RAST.CDS.4936 | -
MTHPTGHM: 5 methyltetrahydropteroyltriglutamate homocysteine S methyltransferase | 5 Methyltetrahydropteroyltri L glutamate + L-homocysteine => L-methionine + Tetrahydropteroyltri L glutamate | cytosol | 2.1.1.14 | 526998.3.1937_18.peg | -
SHSL1r: O-succinylhomoserine lyase reversible | L-cysteine + O-Succinyl-L-homoserine <=> L-cystathionine + H+ + Succinate | cytosol | 4.2.99.9 | Bacillus_pseudomycoides_Rock1_4__.RAST.CDS.3663 | -
CYSS: cysteine synthase | O-Acetyl-L-serine + Hydrogen sulfide => Acetate + L-cysteine + H+ | cytosol | 2.5.1.47 | 526998.3.2364_8.peg or 526998.3.4403_5.peg or 526998.3.5917_5.peg | -
SHSL2: O-succinylhomoserine lyase (H2S), irreversible | Hydrogen sulfide + O-Succinyl-L-homoserine => H+ + L-homocysteine + Succinate | cytosol | 4.2.99.9 | Bacillus_pseudomycoides_Rock1_4__.RAST.CDS.4749 | -
HSERTA: homoserine O-trans-acetylase | Acetyl-CoA + L-homoserine <=> O-Acetyl-L-homoserine + CoA | cytosol | 2.3.1.31 | 526998.3.2712.peg | -
HSST: homoserine O-succinyltransferase | L-homoserine + Succinyl-CoA => CoA + O-Succinyl-L-homoserine | cytosol | 2.3.1.46 | 526998.3.3344.peg | -
SHSL4: O-succinylhomoserine lyase (elimination) | H2O + O-Succinyl-L-homoserine => 2-Oxobutanoate + H+ + Ammonium + Succinate | cytosol | - | Bacillus_pseudomycoides_Rock1_4__.RAST.CDS.3663 | -
RE3009C | Phosphoadenosine phosphosulfate + Reduced thioredoxin => 2 H+ + adenosine 3,5-bismonophosphate(4-) + Sulfite + Oxidized thioredoxin | cytosol | - | Bacillus_pseudomycoides_Rock1_4__.RAST.CDS.1302 and Bacillus_pseudomycoides_Rock1_4__.RAST.CDS.1302 | -
SERATi: Serine acetyltransferase (EC 2.3.1.30) | Acetyl-CoA + L-serine => O-Acetyl-L-serine + CoA | cytosol | 2.3.1.30 | 526998.3.13_1.peg or 526998.3.1959_3.peg | -
r0060: L-Serine Ammonia-Lyase Ec:4.3.1.17 | L-serine => Ammonium + Pyruvate | cytosol | 4.3.1.17 | (Bacillus_pseudomycoides_Rock1_4__.RAST.CDS.3520 or Bacillus_pseudomycoides_Rock1_4__.RAST.CDS.3512 or Bacillus_pseudomycoides_Rock1_4__.RAST.CDS.5678) and (Bacillus_pseudomycoides_Rock1_4__.RAST.CDS.3519 or Bacillus_pseudomycoides_Rock1_4__.RAST.CDS.5842 or Bacillus_pseudomycoides_Rock1_4__.RAST.CDS.5677) | -